Organism: Brassica rapa FPsc
Source: Brapa_FPscCyc table of 20180702 (computationally predicted pathway/genome database)

Steps:
1. L-asparagine + H2O => L-aspartate + ammonium (EC 3.5.1.38, 3.5.1.1; location: periplasm (sensu Gram-negative Bacteria), cytosol)
   enzyme: asparaginase, encoded by Brara.A03076, Brara.E02537, Brara.I00036, Brara.J02454, Brara.J02455, Brara.B00962

Genes (6): Brara.A03076, Brara.E02537, Brara.I00036, Brara.J02454, Brara.J02455, Brara.B00962

This is the pathway L-asparagine degradation I

Identifier: ASPARAGINE-DEG1-PWY
Pathway class: L-asparagine Degradation
Evidence in the reference record: experimental

Summary (from the reference record of this pathway):
Asparagine is the first amino acid discovered in plants. It is the major nitrogen transport and storage compound. In plants, asparagine is further metabolized in two routes, via asparaginase (see asparagine degradation I) or asparagine aminotransferase (see asparagine degradation II). Studies in pea suggested that the predominant route differs in different tissues. The asparaginase pathway predominates in seeds, whereas the aminotransferase pathway predominates in leaves. In the asparaginase pathway, as depicted here, asparagine is deaminated to release aspartate and ammonia. The liberated ammonia is reassimilated and utilized in synthesis of all nitrogen-containing-compounds of the cell and in particular the amino acids. In plants, there is no evidence that the other product aspartate is further metabolized to phosphoenolpyruvate as depicted in the MetaCyc human pathway (asparagine degradation I).
